Gut microbiome atlas model msp_1163: Porphyrin and chlorophyll metabolism
Organism: unclassified Ruminococcaceae (metagenomic species pangenome msp_1163)
9 reactions.
The model file names no subsystems; reactions are grouped by the subsystem or pathway that their identifiers have in BiGG, VMH, KEGG or MetaCyc, so a group may be only a fragment of its pathway.

- 2 5-Aminolevulinate → 2 H2O + H+ + Porphobilinogen in the cytosol. 5-Aminolevulinate hydro-lyase(adding 5-aminolevulinate and (EC 4.2.1.24), no gene assigned.
- H2O + 4 Porphobilinogen → 4 NH3 + Hydroxymethylbilane in the cytosol. Porphobilinogen ammonia-lyase (polymerizing) (EC 2.5.1.61, 4.3.1.8), no gene assigned.
- Hydroxymethylbilane ⇌ H2O + UroporphyrinogenIII in the cytosol. Hydroxymethylbilane hydro-lyase(cyclizing) (EC 4.2.1.75), no gene assigned.
- Protoporphyrin + Fe2+ → Heme + 2 H+ in the cytosol. Protoporphyrin ferro-lyase (EC 4.99.1.1), no gene assigned.
- 5-Aminolevulinate ⇌ L-Glutamate1-semialdehyde in the cytosol. (S)-4-Amino-5-oxopentanoate 4,5-aminomutase (EC 5.4.3.8), no gene assigned.
- NADPH + H+ + L-Glutamyl-tRNA-Glu ⇌ NADP + L-Glutamate1-semialdehyde + tRNA-Glu in the cytosol. L-glutamate-semialdehyde: NADP+ (EC 1.2.1.70), no gene assigned.
- ATP + L-Glutamate + H+ + tRNA-Glu → PPi + AMP + L-Glutamyl-tRNA-Glu in the cytosol. L-Glutamate:tRNA(Glu) ligase (AMP-forming) (EC 6.1.1.17, 6.1.1.24), no gene assigned.
- H2O + alpha-Ribazole 5'-phosphate → Phosphate + H+ + alpha-Ribazole in the cytosol. alpha-ribazole 5-phosphate phosphatase (EC 3.1.3.73), no gene assigned.
- 2 S-Adenosyl-L-methionine + CoproporphyrinogenIII ⇌ 2 CO2 + 2 L-Methionine + ProtoporphyrinogenIX + 2 5'-Deoxyadenosine in the cytosol. coproporphyrinogen-III:S-adenosyl-L-methionine (EC 1.3.99.22), no gene assigned.